# Lipid metabolism > glycerolipid biosynthesis > phosphatidate > endoplasmic reticulum phosphatidate biosynthesis > glycerol-3-phosphate acyltransferase (GPAT9)

Organism: Erigeron canadensis
Source: MapMan bin assignment (PLAZA 5.0)

Genes assigned to this bin (3):
- ECA233G5747
- ECA236G2309
- ECA236G3279

Identifier: 5.2.1.2.3
Parent bin: Lipid metabolism > glycerolipid biosynthesis > phosphatidate > endoplasmic reticulum phosphatidate biosynthesis
